# Cytoskeleton organisation > microtubular network > microtubule Tubulin heterodimer formation > Augmin gamma-Tubulin Ring Complex recruiting complex > component AUG4

Organism: Marchantia polymorpha
Source: MapMan bin assignment (MapMan store resource 538)

Genes assigned to this bin (1):
- mapoly0032s0110

Identifier: 20.1.2.2.4
Parent bin: Cytoskeleton organisation > microtubular network > microtubule Tubulin heterodimer formation > Augmin gamma-Tubulin Ring Complex recruiting complex
